Benzoate degradation - Marinitoga aeolica
KEGG pathway maeo00362
Organism: Marinitoga aeolica (Prokaryotes > Bacteria > Thermotogota > Marinitoga)
Derived from the reference map by orthology, which does not show that the pathway is active here.
Only part of this genome's gene assignments is listed here.
Class: Metabolism > Xenobiotics biodegradation and metabolism

Reactions:
Acetoacetyl-CoA => Acetyl-CoA. 2 Acetyl-CoA <=> CoA + Acetoacetyl-CoA (R00238, EC 2.3.1.9). Catalysed by acetyl-CoA C-acetyltransferase: JRV97_01845.
Glutaconyl-1-CoA => Crotonoyl-CoA. Glutaconyl-1-CoA <=> Crotonoyl-CoA + CO2 (R03028, EC 1.3.8.6, 7.2.4.5). Catalysed by carboxybiotin decarboxylase: JRV97_06430; glutaconyl-CoA/methylmalonyl-CoA decarboxylase subunit gamma: JRV97_02545.
